Organism: Beta vulgaris subsp. vulgaris
Source: MapMan bin assignment (MapMan store resource 534)

Protein kinase (3):
bv8_195480_umzi, bv6_153260_nnfj, bv2_032910_fdft

Protein kinase (4):
bv9_212200_kzfq, bv2_032650_wwti, bv3_056210_sufi, bv4_071510_wmrx

Protein kinase (1):
bv4_079570_xazj

MapMan bin: Chromatin organisation > post-translational histone modification > histone phosphorylation
Identifier: 12.3.3
Parent bin: Chromatin organisation > post-translational histone modification
Child terms with annotated genes: Chromatin organisation > post-translational histone modification > histone phosphorylation > protein kinase (AURORA) (3); Chromatin organisation > post-translational histone modification > histone phosphorylation > protein kinase (MLK) (4); Chromatin organisation > post-translational histone modification > histone phosphorylation > protein kinase (Haspin) (1)
